Cell cycle organisation > mitosis and meiosis > chromosome segregation > centromere assembly and maintenance > chromosome passenger complex (CPC) > kinase component beta-AURORA
Davidia involucrata, MapMan bin assignment (PLAZA 5.0)

Identifier: 13.3.2.2.1.1
Parent bin: Cell cycle organisation > mitosis and meiosis > chromosome segregation > centromere assembly and maintenance > chromosome passenger complex (CPC)

Genes assigned to this bin (1):
- Dinv32393
